A KEGG organism pathway
Organism: Peribacillus sedimenti (Prokaryotes > Bacteria > Bacilli > Peribacillus)
Derived from the reference map by orthology, which does not show that the pathway is active here.
Only part of this genome's gene assignments is listed here.

[Reactions]
Dhurrin => (S)-4-Hydroxymandelonitrile. Dhurrin + H2O <=> (S)-4-Hydroxymandelonitrile + beta-D-Glucose (R10035, EC 3.2.1.21). Catalysed by beta-glucosidase: V1500_06490.
Glycine <=> L-Serine. 5,10-Methylenetetrahydrofolate + Glycine + H2O <=> Tetrahydrofolate + L-Serine (R00945, EC 2.1.2.1). Catalysed by glycine hydroxymethyltransferase: glyA (V1500_23805).
Prunasin => Mandelonitrile. Prunasin + H2O <=> Mandelonitrile + D-Glucose (R02558, EC 3.2.1.21). Catalysed by beta-glucosidase: V1500_06490.
Amygdalin => Prunasin. Prunasin + D-Glucose <=> Amygdalin + H2O (R02985, EC 3.2.1.21). Catalysed by beta-glucosidase: V1500_06490.
Lotaustralin => (2R)-2-Hydroxy-2-methylbutanenitrile. Lotaustralin + H2O <=> (2R)-2-Hydroxy-2-methylbutanenitrile + beta-D-Glucose (R10039, EC 3.2.1.21). Catalysed by beta-glucosidase: V1500_06490.
Linamarin => Acetone cyanohydrin. Linamarin + H2O <=> Acetone cyanohydrin + beta-D-Glucose (R10040, EC 3.2.1.21). Catalysed by beta-glucosidase: V1500_06490.

The pathway described above: Cyanoamino acid metabolism - Peribacillus sedimenti
KEGG pathway pesi00460
Class: Metabolism > Metabolism of other amino acids
